A KEGG organism pathway
Organism: Bradyrhizobium lupini (Prokaryotes > Bacteria > Alphaproteobacteria > Bradyrhizobium)
Derived from the reference map by orthology, which does not show that the pathway is active here.
Only part of this genome's gene assignments is listed here.

Reaction sequence 1:
(1) Acetyl-CoA <=> Acetyl phosphate. Acetyl-CoA + Orthophosphate <=> CoA + Acetyl phosphate (R00230, EC 2.3.1.8). Catalysed by phosphate acetyltransferase: AB3L03_28350.
(2) Acetyl phosphate <=> Acetate. ATP + Acetate <=> ADP + Acetyl phosphate (R00315, EC 2.7.2.1). Catalysed by acetate kinase: AB3L03_09130.

Further reactions:
* L-Alanine <=> Pyruvate. L-Alanine + NAD+ + H2O <=> Pyruvate + Ammonia + NADH + H+ (R00396, EC 1.4.1.1). Catalysed by alanine dehydrogenase: ald (AB3L03_12455).

This pathway is Taurine and hypotaurine metabolism - Bradyrhizobium lupini.
KEGG pathway blup00430
Class: Metabolism > Metabolism of other amino acids

Modules complete in this genome:
* Phosphate acetyltransferase-acetate kinase pathway, acetyl-CoA => acetate (M00579)
